Wnt signaling pathway - Teleopsis dalmanni (Malaysian stalk-eyed fly)
KEGG pathway tda04310
Organism: Teleopsis dalmanni (Malaysian stalk-eyed fly) (Eukaryotes > Animals > Insects > Diptera)
Derived from the reference map by orthology, which does not show that the pathway is active here.
Class: Environmental Information Processing > Signal transduction

Wnt proteins are secreted morphogens that are required for basic developmental processes, such as cell-fate specification, progenitor-cell proliferation and the control of asymmetric cell division, in many different species and organs. There are at least three different Wnt pathways: the canonical pathway, the planar cell polarity (PCP) pathway and the Wnt/Ca2+ pathway. In the canonical Wnt pathway, the major effect of Wnt ligand binding to its receptor is the stabilization of cytoplasmic beta-catenin through inhibition of the bea-catenin degradation complex. Beta-catenin is then free to enter the nucleus and activate Wnt-regulated genes through its interaction with TCF (T-cell factor) family transcription factors and concomitant recruitment of coactivators. Planar cell polarity (PCP) signaling leads to the activation of the small GTPases RHOA (RAS homologue gene-family member A) and RAC1, which activate the stress kinase JNK (Jun N-terminal kinase) and ROCK (RHO-associated coiled-coil-containing protein kinase 1) and leads to remodelling of the cytoskeleton and changes in cell adhesion and motility. WNT-Ca2+ signalling is mediated through G proteins and phospholipases and leads to transient increases in cytoplasmic free calcium that subsequently activate the kinase PKC (protein kinase C) and CAMKII (calcium calmodulin mediated kinase II) and the phosphatase calcineurin.

## Interactions and regulation (reference wiring, genes placed by orthology)
por activates wntD group (wntD, Wnt10, wg, 119674066 [WNT5], 119674067 [WNT5]).
wntD group activates fz2/fz/119671545 [FZDN] and arr.
arr binds fz2/fz/119671545 [FZDN].
fz2/fz/119671545 [FZDN] acts indirectly on 119669038 [DVL]/119670670 [DVL].
119669038 [DVL]/119670670 [DVL] inhibits 119669640 [GSK3B].
119669038 [DVL]/119670670 [DVL] binds CkIIalpha/CkIIbeta.
119669640 [GSK3B] inhibits arm by phosphorylation.
arm activates pan.
pan induces expression of Myc, Jra and 119671928 [CCND2].
Notum inhibits wntD group.
Pka-C1/119669164 [PKA]/119669166 [PKA] binds Psn.
Pka-C1/119669164 [PKA]/119669166 [PKA] inhibits 119669640 [GSK3B].
Pka-C1/119669164 [PKA]/119669166 [PKA] phosphorylates arm.
Psn activates arm.
119665140 [CSNK1A] group (119665140 [CSNK1A], 119667041 [CSNK1A], 119667042 [CSNK1A], 119667044 [CSNK1A], 119667045 [CSNK1A], 119667046 [CSNK1A], 119669732 [CSNK1A], 119671054 [CSNK1A], 119671188 [CSNK1A], 119673890 [CSNK1A]) binds Axn and arm.
Axn binds dco group (dco, 119662442 [CSNK1E], 119672442 [CSNK1E], 119674044 [CSNK1E], 119674065 [CSNK1E], 119674332 [CSNK1E], 119674369 [CSNK1E], 119680594 [CSNK1E], 119688090 [CSNK1E], 119689066 [CSNK1E], 119690265 [CSNK1E]), 119669038 [DVL]/119670670 [DVL], 119669640 [GSK3B], Apc2 and arm.
Apc2 binds arm and 119669038 [DVL]/119670670 [DVL].
119667525 [MAP3K7]/119671391 [MAP3K7]/119672422 [MAP3K7] phosphorylates 119668549 [NLK].
119668549 [NLK] inhibits pan by phosphorylation.
Sirt1 inhibits arm.
pont/119682890 [RUVBL1] binds pan and arm.
Med activates pan.
nej binds pan.
shf inhibits wntD group.
nkd activates 119669038 [DVL]/119670670 [DVL].
nkd inhibits 119669038 [DVL]/119670670 [DVL].
119669038 [DVL]/119670670 [DVL] acts indirectly on Rac1 group (Rac1, RhoL, Mtl, 119672574 [RAC1], 119684593 [RAC1]).
119669038 [DVL]/119670670 [DVL] binds Vang and pk/119676979 [PRICKLE]/119684434 [PRICKLE].
pk/119676979 [PRICKLE]/119684434 [PRICKLE] binds Vang.
Rac1 group activates bsk.
Apc2 binds SkpA group (SkpA, 119666486 [SKP1], 119685123 [SKP1], 119688363 [SKP1]).
SkpA group binds ebi/119663451 [TBL1].
ebi/119663451 [TBL1] binds Apc2.
ebi/119663451 [TBL1] ubiquitinates arm.
sina binds 119673215 [CACYBP]/119673224 [CACYBP] and arm.
119673215 [CACYBP]/119673224 [CACYBP] binds SkpA group.
slmb/119662185 [FBXW1_11] ubiquitinates arm.
slmb/119662185 [FBXW1_11] binds SkpA group.
SkpA group binds Cul1/119674904 [CUL1]/119678608 [CUL1].
Cul1/119674904 [CUL1]/119678608 [CUL1] binds Roc1a group (Roc1a, 119661908 [RBX1], 119671315 [RBX1], 119671343 [RBX1], 119671347 [RBX1], 119672072 [RBX1], 119677018 [RBX1], 119679884 [RBX1], 119680239 [RBX1], 119685952 [RBX1], 119685953 [RBX1], 119687493 [RBX1], 119688891 [RBX1], 119689574 [RBX1], 119689652 [RBX1]).
CtBP inhibits pan.
gro inhibits pan.
p120ctn inhibits pan.
119675054 [RHOA]/119678342 [RHOA] acts indirectly on bsk.
119675054 [RHOA]/119678342 [RHOA] dissociates from DAAM.
DAAM binds 119669038 [DVL]/119670670 [DVL].
fz2/fz/119671545 [FZDN] binds 119670757 [GPC4]/119672137 [GPC4], Ror and Drl-2/drl/dnt.
119674066 [WNT5]/119674067 [WNT5] activates fz2/fz/119671545 [FZDN].
fz2/fz/119671545 [FZDN] acts indirectly on norpA/Plc21C.
norpA/Plc21C is linked to CaMKII/119677224 [CAMK2]/119680747 [CAMK2], 119670564 [PPP3C] group (119670564 [PPP3C], CanA-14F, 119670602 [PPP3C], 119677437 [PPP3C], 119677438 [PPP3C], 119681564 [PPP3C], 119680482 [PPP3R]) and Pkc53E group (Pkc53E, 119663811 [PRKCA], 119680941 [PRKCA], 119681281 [PRKCA], 119681782 [PRKCA]) via Calcium cation.

## Genes
por (119671846): protein-serine O-palmitoleoyltransferase porcupine [K00181; EC 2.3.1.250]
wg (119662403): protein wingless [K03209]
119674066: protein Wnt-5-like [K00444]
119674067: protein Wnt-5-like [K00444]
wntD (119688285): wnt inhibitor of Dorsal protein [K00714]
Wnt10 (119687315): protein Wnt-10a [K01357]
Notum (119672649): palmitoleoyl-protein carboxylesterase NOTUM [K19882; EC 3.1.1.98]
shf (119671884): protein shifted isoform X1 [K01691]
dally (119668345): division abnormally delayed protein [K02306]
rk (119687124): uncharacterized protein LOC119687124 isoform X1 [K08399]
fz (119668069): frizzled [K02432]
fz2 (119668466): frizzled-2 [K02375]
119671545: frizzled-3 [K04690]
arr (119677735): low-density lipoprotein receptor-related protein 6 [K03068]
119662442: casein kinase I-like [K08960; EC 2.7.11.1]
119672442: casein kinase I-like [K08960; EC 2.7.11.1]
119674044: casein kinase I-like [K08960; EC 2.7.11.1]
119674065: casein kinase I-like [K08960; EC 2.7.11.1]
119674332: casein kinase I-like [K08960; EC 2.7.11.1]
119674369: casein kinase I-like [K08960; EC 2.7.11.1]
dco (119679574): discs overgrown protein kinase [K08960; EC 2.7.11.1]
119680594: discs overgrown protein kinase-like [K08960; EC 2.7.11.1]
119688090: casein kinase I-like [K08960; EC 2.7.11.1]
119689066: casein kinase I-like [K08960; EC 2.7.11.1]
119690265: casein kinase I-like [K08960; EC 2.7.11.1]
119669038: segment polarity protein dishevelled-like [K02353]
119670670: segment polarity protein dishevelled-like [K02353]
CkIIalpha (119682849): casein kinase II subunit alpha [K03097; EC 2.7.11.1]
CkIIbeta (119676259): casein kinase II subunit beta isoform X1 [K03115]
nkd (119665937): protein naked cuticle [K03213]
119669640: protein kinase shaggy-like [K03083; EC 2.7.11.26]
arm (119670727): armadillo segment polarity protein isoform X1 [K02105]
Axn (119679128): axin isoform X1 [K02157]
Apc2 (119678530): serine-rich adhesin for platelets [K02085]
119665140: casein kinase I-like [K08957; EC 2.7.11.1]
119667041: casein kinase I-like [K08957; EC 2.7.11.1]
119667042: casein kinase I-like [K08957; EC 2.7.11.1]
119667044: casein kinase I-like [K08957; EC 2.7.11.1]
119667045: casein kinase I-like [K08957; EC 2.7.11.1]
119667046: casein kinase I-like [K08957; EC 2.7.11.1]
119669732: casein kinase I-like [K08957; EC 2.7.11.1]
119671054: casein kinase I [K08957; EC 2.7.11.1]
119671188: casein kinase I-like [K08957; EC 2.7.11.1]
119673890: casein kinase I-like [K08957; EC 2.7.11.1]
pan (119684323): protein pangolin, isoforms A/H/I/S isoform X1 [K04491]
Cby (119684474): protein chibby homolog 1 [K23402]
119678918: colorectal mutant cancer protein isoform X1 [K26734]
Sirt1 (119688145): NAD-dependent histone deacetylase sirtuin-1 [K11411; EC 2.3.1.286]
CtBP (119677620): C-terminal-binding protein isoform X1 [K04496; EC 1.1.1.428]
gro (119680720): protein groucho isoform X1 [K04497]
p120ctn (119678531): catenin delta-2 isoform X1 [K23491]
nej (119671138): histone acetyltransferase p300 isoform X1 [K04498; EC 2.3.1.48]
pont (119682755): ruvB-like helicase 1 [K04499; EC 5.6.2.4]
119682890: ruvB-like helicase 1 [K04499; EC 5.6.2.4]
Med (119680559): mothers against decapentaplegic homolog 4 [K04501]
Smox (119669775): mothers against decapentaplegic homolog 3 [K23605]
119667525: mitogen-activated protein kinase kinase kinase 7-like [K04427; EC 2.7.11.25]
119671391: mitogen-activated protein kinase kinase kinase 7-like [K04427; EC 2.7.11.25]
119672422: mitogen-activated protein kinase kinase kinase 7-like [K04427; EC 2.7.11.25]
119668549: serine/threonine-protein kinase NLK-like [K04468; EC 2.7.11.24]
Myc (119670996): myc protein [K04377]
Jra (119681596): transcription factor AP-1 [K04448]
119671928: G1/S-specific cyclin-D1 [K10151]
Psn (119668482): presenilin homolog isoform X1 [K04505; EC 3.4.23.-]
119669164: cAMP-dependent protein kinase catalytic subunit alpha-like [K04345; EC 2.7.11.11]
119669166: cAMP-dependent protein kinase catalytic subunit alpha-like [K04345; EC 2.7.11.11]
Pka-C1 (119689911): cAMP-dependent protein kinase catalytic subunit 1 [K04345; EC 2.7.11.11]
sina (119673279): E3 ubiquitin-protein ligase sina [K04506; EC 2.3.2.27]
119673215: calcyclin-binding protein-like [K04507]
119673224: calcyclin-binding protein [K04507]
119666486: E3 ubiquitin ligase complex SCF subunit sconC-like [K03094]
SkpA (119669146): S-phase kinase-associated protein 1 [K03094]
119685123: E3 ubiquitin ligase complex SCF subunit sconC-like [K03094]
119688363: S-phase kinase-associated protein 1-like [K03094]
119663451: F-box-like/WD repeat-containing protein ebi [K04508]
ebi (119688154): F-box-like/WD repeat-containing protein ebi [K04508]
119662185: F-box/WD repeat-containing protein 11-like isoform X1 [K03362]
slmb (119683578): F-box/WD repeat-containing protein 11 isoform X1 [K03362]
119674904: cullin homolog 1-like [K03347]
Cul1 (119677498): cullin homolog 1 isoform X1 [K03347]
119678608: cullin homolog 1-like [K03347]
119661908: RING-box protein 1A-like [K03868; EC 2.3.2.32]
Roc1a (119669149): RING-box protein 1A [K03868; EC 2.3.2.32]
119671315: RING-box protein 1-like [K03868; EC 2.3.2.32]
119671343: RING-box protein 1-like [K03868; EC 2.3.2.32]
119671347: RING-box protein 1-like [K03868; EC 2.3.2.32]
119672072: RING-box protein 1A [K03868; EC 2.3.2.32]
119677018: RING-box protein 1-like [K03868; EC 2.3.2.32]
119679884: RING-box protein 1-like [K03868; EC 2.3.2.32]
119680239: RING-box protein 1-like [K03868; EC 2.3.2.32]
119685952: RING-box protein 1-like [K03868; EC 2.3.2.32]
119685953: RING-box protein 1-like [K03868; EC 2.3.2.32]
119687493: RING-box protein 1b-like [K03868; EC 2.3.2.32]
119688891: RING-box protein 1A-like [K03868; EC 2.3.2.32]
119689574: RING-box protein 1A-like [K03868; EC 2.3.2.32]
119689652: RING-box protein 1b-like [K03868; EC 2.3.2.32]
stan (119685873): protocadherin-like wing polarity protein stan isoform X1 [K04600]
Vang (119678270): vang-like protein 1 [K04510]
119676979: protein espinas-like [K04511]
119684434: protein espinas-like [K04511]
pk (119684458): protein prickle [K04511]
DAAM (119668775): disheveled-associated activator of morphogenesis 1 isoform X1 [K04512]
119675054: ras-like GTP-binding protein Rho1 [K04513]
119678342: ras-like GTP-binding protein Rho1 [K04513]
Rac1 (119669616): ras-related protein Rac1 [K04392]
119672574: ras-related protein Rac1-like [K04392]
RhoL (119682280): ras-like GTP-binding protein RhoL [K04392]
Mtl (119682986): ras-related C3 botulinum toxin substrate 1 [K04392]
119684593: ras-related C3 botulinum toxin substrate 1-like [K04392]
bsk (119687936): stress-activated protein kinase JNK [K04440; EC 2.7.11.24]
119670757: glypican-4-like [K08110]
119672137: glypican-4-like isoform X1 [K08110]
Ror (119662525): tyrosine-protein kinase transmembrane receptor Ror [K05122; EC 2.7.10.1]
Drl-2 (119680591): tyrosine-protein kinase Dnt [K05128; EC 2.7.10.1]
drl (119687606): tyrosine-protein kinase Drl [K05128; EC 2.7.10.1]
dnt (119688425): tyrosine-protein kinase Dnt [K05128; EC 2.7.10.1]
norpA (119669992): 1-phosphatidylinositol 4,5-bisphosphate phosphodiesterase isoform X1 [K05858; EC 3.1.4.11]
Plc21C (119688125): 1-phosphatidylinositol 4,5-bisphosphate phosphodiesterase classes I and II isoform X1 [K05858; EC 3.1.4.11]
119677224: calcium/calmodulin-dependent protein kinase type II alpha chain-like [K04515; EC 2.7.11.17]
119680747: calcium/calmodulin-dependent protein kinase type II alpha chain-like [K04515; EC 2.7.11.17]
CaMKII (119680779): calcium/calmodulin-dependent protein kinase type II alpha chain isoform X1 [K04515; EC 2.7.11.17]
119670564: serine/threonine-protein phosphatase 2B catalytic subunit 2 [K04348; EC 3.1.3.16]
CanA-14F (119670600): serine/threonine-protein phosphatase 2B catalytic subunit 3 [K04348; EC 3.1.3.16]
119670602: serine/threonine-protein phosphatase 2B catalytic subunit 2 [K04348; EC 3.1.3.16]
119677437: serine/threonine-protein phosphatase 2B catalytic subunit 1-like [K04348; EC 3.1.3.16]
119677438: serine/threonine-protein phosphatase 2B catalytic subunit 1-like isoform X1 [K04348; EC 3.1.3.16]
119681564: serine/threonine-protein phosphatase 2B catalytic subunit 1 isoform X1 [K04348; EC 3.1.3.16]
119680482: calcineurin subunit B type 1 [K06268]
119663811: protein kinase C, eye isozyme-like [K02677; EC 2.7.11.13]
119680941: protein kinase C, eye isozyme-like [K02677; EC 2.7.11.13]
Pkc53E (119681222): protein kinase C, brain isozyme [K02677; EC 2.7.11.13]
119681281: protein kinase C, brain isozyme [K02677; EC 2.7.11.13]
119681782: protein kinase C, eye isozyme-like [K02677; EC 2.7.11.13]
